Folate biosynthesis in Anaerolineaceae bacterium oral taxon 439 W11661

Genome GCA_001717545.1 (Chloroflexota); 2 of 9 orthologous groups present.

- FolP, Dihydropteroate synthase (COG0294; EC 2.5.1.15): BEQ56_01265 (AOH44345.1, 260 aa)
  (7,8-dihydropterin-6-yl)methyl diphosphate + 4-aminobenzoate = 7,8-dihydropteroate + diphosphate
- FolC, Folylpolyglutamate synthase/Dihydrofolate synthase (COG0285; EC 6.3.2.12;EC 6.3.2.17): BEQ56_06405 (AOH43141.1, 456 aa)
  7,8-dihydropteroate + L-glutamate + ATP = 7,8-dihydrofolate + ADP + phosphate + H(+); (6S)-5,6,7,8-tetrahydrofolyl-(gamma-L-Glu)(n) + L-glutamate + ATP = (6S)-5,6,7,8-tetrahydrofolyl-(gamma-L-Glu)(n+1) + ADP + phosphate + H(+)
Not found in this genome: FolE (COG0302), FolE2 (COG1469), NIF3 (COG0327), PhoA (COG1785), FolB (COG1539), FolK (COG0801), FolA (COG0262)
